Citrate cycle (TCA cycle) in Lederbergia wuyishanensis
Subsystem of 1347903.3 (emmamglass/ProbioticsAndWomensHealth), a genome-scale metabolic model of Lederbergia wuyishanensis. It holds 12 reactions and 18 genes.
The model file names no subsystems; reactions are grouped by the subsystem or pathway that their identifiers have in BiGG, VMH, KEGG or MetaCyc, so a group may be only a fragment of its pathway.
The model names genes by KEGG entries, such as bfd:NCTC4823_01431. These are probably homologs, not this organism's own genes.

reaction | equation | compartment | EC | gene rule | PMID
Complex_II | Q + Succinate ⇌ QH2 + Fumarate | cytosol | 1.3.5.1 | bfd:NCTC4823_01431 or bcr:BCAH187_A0764 or lpx:ASU28_14005 or caba:SBC2_75270 or csr:Cspa_c38540 or bfd:NCTC4823_01432 or ssm:Spirs_0279 or bfd:NCTC4823_01430 | -
Fumarate Hydratase | L-Malate ⇌ H2O + Fumarate | cytosol | 4.2.1.2 | bfd:NCTC4823_02862 | -
Succinate Thiokinase | ATP + CoA + Succinate ⇌ ADP + Phosphate + Succinyl-CoA | cytosol | 6.2.1.5 | bfd:NCTC4823_02497 or bon:A361_09635 | -
2-oxoacid dehydrogenase family protein | Succinyl-CoA + Dihydrolipoamide-E ⇌ S-Succinyldihydrolipoamide-E + CoA | cytosol | 2.3.1.61 | bfd:NCTC4823_02309 | -
2-oxoglutarate dehydrogenase E1 component, putative / oxoglutarate decarboxylase, putative / alpha-ketoglutaric dehydrogenase, putative | 3-Carboxy-1-hydroxypropyl-ThPP + Enzyme N6-(lipoyl)lysine ⇌ S-Succinyldihydrolipoamide-E + TPP | cytosol | 1.2.4.2 | bfd:NCTC4823_02310 | -
2-Oxoglutarate Dehydrogenase E1 Component, Putative / Oxoglutarate Decarboxylase, Putative / Alpha-Ketoglutaric Dehydrogenase, Putative | 2-Oxoglutarate + TPP + H+ → 3-Carboxy-1-hydroxypropyl-ThPP + CO2 | cytosol | 1.2.4.2 | bfd:NCTC4823_02310 | -
Malate Dehydrogenase (Nad) | L-Malate + NAD ⇌ NADH + Oxaloacetate + H+ | cytosol | 1.1.1.299, 1.1.1.37 | bfd:NCTC4823_01372 | -
Citrate Synthase | H2O + Acetyl-CoA + Oxaloacetate → CoA + H+ + Citrate | cytosol | 2.3.3.1, 2.3.3.16, 2.3.3.3 | bfd:NCTC4823_01370 | -
Aconitate Hydratase | Citrate ⇌ H2O + cis-Aconitate | cytosol | 4.2.1.3, 4.2.1.4 | bfd:NCTC4823_02166 or bfd:NCTC4823_01696 | -
Aconitate Hydratase, Cytoplasmic, Putative / Citrate Hydro-Lyase/Aconitase, Putative | cis-Aconitate + H2O ⇌ Isocitrate | cytosol | 4.2.1.3 | bfd:NCTC4823_02166 or bfd:NCTC4823_01696 | -
Isocitrate:Nadp+ Oxidoreductase | NADP + Isocitrate ⇌ NADPH + H+ + Oxalosuccinate | cytosol | 1.1.1.42 | bfd:NCTC4823_01371 | -
IDH (ambiguous) | Oxalosuccinate + H+ → CO2 + 2-Oxoglutarate | cytosol | 1.1.1.42, 4.1.1.- | bfd:NCTC4823_01371 | -

Genes: bfd:NCTC4823_02166, bfd:NCTC4823_01696, bfd:NCTC4823_01431, bcr:BCAH187_A0764, lpx:ASU28_14005, caba:SBC2_75270, csr:Cspa_c38540, bfd:NCTC4823_01432, ssm:Spirs_0279, bfd:NCTC4823_01430, bfd:NCTC4823_02497, bon:A361_09635, bfd:NCTC4823_01372, bfd:NCTC4823_01370, bfd:NCTC4823_01371, bfd:NCTC4823_02310, bfd:NCTC4823_02309, bfd:NCTC4823_02862